One subsystem of 2853160.3 (emmamglass/ProbioticsAndWomensHealth), a genome-scale metabolic model of Streptococcus vulneris: 4 reactions and 4 genes.
The model file names no subsystems; reactions are grouped by the subsystem or pathway that their identifiers have in BiGG, VMH, KEGG or MetaCyc, so a group may be only a fragment of its pathway.
Gene identifiers with a prefix, such as sas:SAS0873, appear to be sequence matches in KEGG and can belong to other species.

reaction | equation | compartment | EC | gene rule | PMID
4-Glutathionyl Cyclophosphamide Hydrolase | Aldophosphamide + GSH <-> 4-Glutathionyl cyclophosphamide + H2O | cytosol | 2.5.1.18 | sas:SAS0873 | -
2-phenyl-1,3-propanediol monocarbamate:NAD+ oxidoreductase | 2-Phenyl-1,3-propanediol monocarbamate + NAD <-> 3-Carbamoyl-2-phenylpropionaldehyde + NADH + H+ | cytosol | 1.1.1.1 | smb:smi_0275 or ste:STER_0949 or std:SPPN_10495 | -
4-hydroxy-5-phenyltetrahydro-1,3-oxazin-2-one:NAD+ oxidoreductase | 4-Hydroxy-5-phenyltetrahydro-1,3-oxazin-2-one + NAD -> 5-Phenyl-1,3-oxazinane-2,4-dione + NADH + H+ | cytosol | 1.1.1.1 | smb:smi_0275 or ste:STER_0949 or std:SPPN_10495 | -
alcophosphamide:NAD+ oxidoreductase | NADH + H+ + Aldophosphamide <-> Alcophosphamide + NAD | cytosol | 1.1.1.1 | smb:smi_0275 or ste:STER_0949 or std:SPPN_10495 | -

Subsystem: Drug metabolism - cytochrome P450